Organism: Hordeum vulgare
Source: MapMan bin assignment (PLAZA 5.0)

Genes assigned to this bin (5):
Horvu_MOREX_5H01G689400, Horvu_MOREX_2H01G210300, Horvu_MOREX_4H01G387300, Horvu_MOREX_7H01G525600, Horvu_MOREX_7H01G735200

MapMan bin: Nutrient uptake > phosphorus assimilation > phosphate signalling > regulatory protein (SPX)
Identifier: 25.3.1.2
Parent bin: Nutrient uptake > phosphorus assimilation > phosphate signalling
